EMBL GEMs Agromyces cerinus subsp cerinus DSM 8595: Fatty acid activation
Organism: Agromyces cerinus subsp cerinus DSM 8595
3 reactions and 3 genes.
The model file names no subsystems; reactions are grouped by the subsystem or pathway that their identifiers have in BiGG, VMH, KEGG or MetaCyc, so a group may be only a fragment of its pathway.

reaction | equation | compartment | EC | gene rule | PMID
FACOAL160: Fatty acid  CoA ligase  hexadecanoate | ATP + Coenzyme A + Hexadecanoate (n-C16:0) → AMP + Palmitoyl-CoA (n-C16:0CoA) + Diphosphate | cytosol | 6.2.1.3 | WP_074259269.1 or WP_074259689.1 or WP_074261531.1 | -
FACOAL161: Fatty acid  CoA ligase  hexadecenoate | ATP + Coenzyme A + Hexadecenoate (n-C16:1) → AMP + Hexadecenoyl-CoA (n-C16:1CoA) + Diphosphate | cytosol | - | WP_074259689.1 or WP_074261531.1 | -
FACOAL181: Fatty acid  CoA ligase  octadecenoate | ATP + Coenzyme A + Octadecenoate (n-C18:1) → AMP + Octadecenoyl-CoA (n-C18:1CoA) + Diphosphate | cytosol | - | WP_074259689.1 or WP_074261531.1 | -

Genes: WP_074259269.1, WP_074259689.1, WP_074261531.1